Organism: Physcomitrium patens. Proteins placed by automatic annotation (unreviewed entries).

Sub-pathway: protein N(6)-(lipoyl)lysine from octanoyl-[acyl-carrier-protein]
Step 2 of 2: lipoyl synthase (EC 2.8.1.8). Genes: LOC112275151 (A9RJ65), LOC112289914 (A9SEN4), LIP1P (A0A7I4CBU2)
  [[Fe-S] cluster scaffold protein carrying a second [4Fe-4S](2+) cluster] + N(6)-octanoyl-L-lysyl-[protein] + 2 oxidized [2Fe-2S]-[ferredoxin] + 2 S-adenosyl-L-methionine + 4 H(+) = [[Fe-S] cluster scaffold protein] + N(6)-[(R)-dihydrolipoyl]-L-lysyl-[protein] + 4 Fe(3+) + 2 hydrogen sulfide + 2 5'-deoxyadenosine + 2 L-methionine + 2 reduced [2Fe-2S]-[ferredoxin] [RHEA:16585]

Not placed at a step:
Other members. Genes: LOC112278298 (A0A2K1IB09), LOC112289369 (A0A2K1JRC0)

Pathway: protein lipoylation via endogenous pathway (protein modification) in Physcomitrium patens.
